Chromatin organisation > epigenetic state regulation > RNA-directed DNA methylation (RdDM) pathway > MOM1 regulatory complex
Solanum tuberosum, MapMan bin assignment (Mercator4 v7, UniTato)

Identifier: 11.5.1.3
Parent bin: Chromatin organisation > epigenetic state regulation > RNA-directed DNA methylation (RdDM) pathway
Child terms with annotated genes: Chromatin organisation > epigenetic state regulation > RNA-directed DNA methylation (RdDM) pathway > MOM1 regulatory complex > DNA helicase *(MOM1) (2); 11 > 5 > 1 > 3 > 2 (2); Chromatin organisation > epigenetic state regulation > RNA-directed DNA methylation (RdDM) pathway > MOM1 regulatory complex > auxiliary factor *(MORC6) (2)

Chromatin organisation > epigenetic state regulation > RNA-directed DNA methylation (RdDM) pathway > MOM1 regulatory complex > DNA helicase *(MOM1) (2):
- Soltu.DM.06G006340
- Soltu.DM.11G022860

11 > 5 > 1 > 3 > 2 (2):
Soltu.DM.01G034230, Soltu.DM.08G004520

Chromatin organisation > epigenetic state regulation > RNA-directed DNA methylation (RdDM) pathway > MOM1 regulatory complex > auxiliary factor *(MORC6) (2):
- Soltu.DM.01G039020
- Soltu.DM.06G026720
